Glycerophospholipid metabolism in Bifidobacterium magnum

Class: Membrane lipid metabolism. Proteins placed by automatic annotation (unreviewed entries).

Member: glycerol-3-phosphate dehydrogenase [NAD(P)(+)] (EC 1.1.1.94); glycerol-3-phosphate dehydrogenase (NAD(+)) (EC 1.1.1.8). Genes: gpsA (BMAGN_0127, A0A087BAX8)
  sn-glycerol 3-phosphate + NAD(+) = dihydroxyacetone phosphate + NADH + H(+) [RHEA:11092]
  sn-glycerol 3-phosphate + NADP(+) = dihydroxyacetone phosphate + NADPH + H(+) [RHEA:11096]
